Organism: Pterulicium gracile. Proteins placed by automatic annotation (unreviewed entries).

Other members. Genes: BDV98DRAFT_573316 (A0A5C3Q8D8)

Pathway: fatty acid beta-oxidation (lipid metabolism) in Pterulicium gracile.
